Carbon fixation in photosynthetic organisms - Niabella insulamsoli
KEGG pathway nij00710
Organism: Niabella insulamsoli (Prokaryotes > Bacteria > Bacteroidota > Niabella)
Genes are placed on KEGG's reference pathway by orthology. The organism may not use every step.
Only part of this genome's gene assignments is listed here.
Class: Metabolism > Energy metabolism

CAM (Crassulacean acid metabolism), dark (module M00168, complete in this genome):
1) Phosphoenolpyruvate + CO2 => Oxaloacetate. Orthophosphate + Oxaloacetate <=> H2O + Phosphoenolpyruvate + CO2 (R00345, EC 4.1.1.31). Catalysed by phosphoenolpyruvate carboxylase: ABDK00_003130.
2) Oxaloacetate => (S)-Malate. (S)-Malate + NAD+ <=> Oxaloacetate + NADH + H+ (R00342, EC 1.1.1.37). Catalysed by malate dehydrogenase: mdh (ABDK00_015460).

Further reactions:
3-Phospho-D-glyceroyl phosphate => D-Glyceraldehyde 3-phosphate. D-Glyceraldehyde 3-phosphate + Orthophosphate + NAD+ <=> 3-Phospho-D-glyceroyl phosphate + NADH + H+ (R01061, EC 1.2.1.12). Catalysed by glyceraldehyde 3-phosphate dehydrogenase (phosphorylating): gap (ABDK00_005750).
D-Glyceraldehyde 3-phosphate <=> Glycerone phosphate (R01015, EC 5.3.1.1). Catalysed by triosephosphate isomerase (TIM): tpiA (ABDK00_012865).
D-Glyceraldehyde 3-phosphate + Glycerone phosphate => D-Fructose 1,6-bisphosphate. D-Fructose 1,6-bisphosphate <=> Glycerone phosphate + D-Glyceraldehyde 3-phosphate (R01068, EC 4.1.2.13). Catalysed by fructose-bisphosphate aldolase, class II: fbaA (ABDK00_011045).
D-Erythrose 4-phosphate + Glycerone phosphate => Sedoheptulose 1,7-bisphosphate. Sedoheptulose 1,7-bisphosphate <=> Glycerone phosphate + D-Erythrose 4-phosphate (R01829, EC 4.1.2.13). Catalysed by fructose-bisphosphate aldolase, class II: fbaA.
D-Erythrose 4-phosphate + D-Fructose 6-phosphate => Sedoheptulose 7-phosphate + D-Glyceraldehyde 3-phosphate. Sedoheptulose 7-phosphate + D-Glyceraldehyde 3-phosphate <=> D-Erythrose 4-phosphate + D-Fructose 6-phosphate (R08575, EC 2.2.1.2). Catalysed by transaldolase: fsa (ABDK00_002390).
D-Ribose 5-phosphate <=> D-Ribulose 5-phosphate (R01056, EC 5.3.1.6). Catalysed by ribose 5-phosphate isomerase A: rpiA (ABDK00_002635); ribose 5-phosphate isomerase B: rpiB (ABDK00_018380).
Oxaloacetate => Phosphoenolpyruvate. ATP + Oxaloacetate <=> ADP + Phosphoenolpyruvate + CO2 (R00341, EC 4.1.1.49). Catalysed by phosphoenolpyruvate carboxykinase (ATP): pckA (ABDK00_008355), pckA (ABDK00_009430).

Modules complete in this genome:
CAM (Crassulacean acid metabolism), dark (M00168)
